D-ribose degradation in Artemisia annua

Class: Carbohydrate metabolism. Proteins placed by automatic annotation (unreviewed entries).

Sub-pathway: D-ribose 5-phosphate from beta-D-ribopyranose
Step 2 of 2: ribokinase (EC 2.7.1.15). Genes: CTI12_AA503500 (A0A2U1LDB2)
  D-ribose + ATP = D-ribose 5-phosphate + ADP + H(+) [RHEA:13697]
